TWIK-releated acid-sensitive K+ channel (TASK)

Organism: Bos taurus
Source: Reactome R-BTA-1299316; GO: potassium ion transmembrane transport (GO:0071805)

Inferred computationally, by protein orthology, from the curated human pathway; names of forms and residue numbers follow that pathway's proteins.

Part of: Tandem pore domain potassium channels

PMID: 18824070

Steps:

Step 1. Activation of TASK
Equation: K+ [cytosol] => K+ [extracellular region]
Catalysed by: TASK [plasma membrane], potassium channel activity
Where:
  TASK = any of TASK 1 homomer, TASK1/3 heterodimer
  TASK 1 homomer = complex of 2 KCNK3
  TASK1/3 heterodimer = complex of KCNK3, KCNK9
PMID: 18824070

Genes (2): KCNK3, KCNK9